Clusters of the STRING functional association network
Organism: Pseudomonas citronellolis

Mixed, incl. ATPase complex, and HupF/HypC family: ANI16254.1, ANI16255.1, ANI16256.1, ANI16257.1, ANI16258.1, ANI16259.1
Ferredoxin hydrogenase activity, and Response to nickel cation: ANI16239.1, ANI16240.1, ANI16241.1, ANI16242.1, ANI16243.1
Aerobic electron transport chain, and Protein of unknown function (DUF2892): ANI14659.1, cydX, cydB_1, cydA_3, ANI14663.1, ANI14664.1, appB_2, cydA_2, cydA_1, appB_1, ANI17586.1, cydB_2, cydA_4
Aerobic electron transport chain: cydX, appB_2, cydA_2, cydA_1, appB_1
Protein of unknown function (DUF2892), and Aerobic electron transport chain: ANI14659.1, cydB_1, cydA_3, ANI14663.1, ANI14664.1
Branched-chain amino acid transport, and Nickel cation binding: livF_1, lptB_2, ANI13820.1, livH_1, braC_1, amiC_2, livH_2, ANI17681.1, cbiO, livF_2, ureD, ureA, yncA, ureB, ureC, braC_2, ureE, ureF, ureG, ANI17715.1, livF_3, lptB_3, ANI17730.1, livH_3, braC_3
Branched-chain amino acid transport, and Periplasmic binding protein domain: livF_1, lptB_2, ANI13820.1, livH_1, braC_1, amiC_2, livH_2, ANI17681.1, cbiO, livF_2, braC_2, livF_3, lptB_3, ANI17730.1, livH_3, braC_3
D-alanine transport, and Leucine binding: livF_1, lptB_2, ANI13820.1, livH_1, braC_1, livF_3, lptB_3, ANI17730.1, livH_3, braC_3
Branched-chain amino acid transmembrane transporter activity: livF_3, lptB_3, ANI17730.1, livH_3, braC_3
D-alanine transport: livF_1, lptB_2, ANI13820.1, livH_1, braC_1
ABC transporter, permease, and ABC transporter: amiC_2, livH_2, ANI17681.1, cbiO, livF_2
Urea metabolic process, and Nickel insertion: ureD, ureA, ureB, ureC, ureE, ureF, ureG
Mixed, incl. Toxin-antitoxin complex, and Toxin-antitoxin system, RelE/ParE toxin domain superfamily: ANI12555.1, ANI12556.1, ANI12731.1, ANI12869.1, higA, srkA, ANI18343.1, ANI13032.1, ANI13043.1, ANI13044.1, ANI13045.1, ANI13259.1, ANI13260.1, ANI13291.1, ANI13292.1, ybaQ_1, ANI13295.1, ANI13296.1, ANI13395.1, ANI13403.1, ANI13404.1, ANI13405.1, ANI13465.1, ANI13466.1, yhhW_1, ANI18399.1, ANI14050.1, higB-1_2, yddM, ANI18441.1, ANI14794.1, ANI14808.1, ANI14809.1, ANI14920.1, higA-2_2, higB-2_2, higB-1_1, higA-1, yefM, yoeB, ANI17033.1, ANI17034.1, ANI17035.1, ANI17080.1, ANI17218.1, rlmG, vapB1, vapC1, vapC, ANI18625.1, ANI17599.1, ybaQ_2, ANI17979.1
Mixed, incl. Toxin-antitoxin complex, and Toxin-antitoxin system, antidote protein, HigA: ANI12869.1, higA, ANI18343.1, ANI13032.1, ANI13043.1, ANI13044.1, ANI13045.1, ANI13291.1, ANI13292.1, ybaQ_1, ANI13295.1, ANI13296.1, ANI13395.1, ANI13403.1, ANI13404.1, ANI13405.1, yhhW_1, ANI18399.1, ANI14050.1, higB-1_2, yddM, ANI18441.1, ANI14794.1, ANI14808.1, ANI14809.1, higA-2_2, higB-2_2, higB-1_1, higA-1, yefM, yoeB, ANI17080.1, ANI17218.1, rlmG, vapB1, vapC1, vapC, ANI18625.1, ANI17599.1, ybaQ_2
Mixed, incl. Toxin-antitoxin complex, and Toxin-antitoxin system, antidote protein, HigA: ANI13043.1, ANI13044.1, ANI13045.1, ANI13291.1, ANI13292.1, ybaQ_1, ANI13295.1, ANI13296.1, ANI13395.1, ANI13403.1, ANI13404.1, ANI13405.1, yhhW_1, higB-1_2, yddM, ANI14808.1, ANI14809.1, higA-2_2, higB-2_2, higB-1_1, higA-1, yefM, yoeB, ANI17080.1, ANI17218.1, rlmG, vapB1, vapC1, vapC, ANI18625.1, ANI17599.1, ybaQ_2
Toxin-antitoxin complex, and Toxin-antitoxin system, antidote protein, HigA: ANI13292.1, ybaQ_1, ANI13295.1, ANI13296.1, ANI13395.1, higB-1_2, yddM, ANI14808.1, ANI14809.1, higA-2_2, higB-2_2, higB-1_1, higA-1, yefM, yoeB, ANI17218.1, ybaQ_2
Toxin-antitoxin complex: ANI13292.1, ANI13295.1, ANI13296.1, ANI13395.1, ANI14808.1, ANI14809.1, higA-2_2, higB-2_2, yefM, yoeB, ANI17218.1
Antitoxin Phd_YefM, type II toxin-antitoxin system, and ParE toxin of type II toxin-antitoxin system, parDE: ANI13292.1, ANI13295.1, ANI13296.1, yefM, yoeB
Toxin-antitoxin system, antidote protein, HigA, and Toxin HigB-1: ybaQ_1, higB-1_2, yddM, higB-1_1, higA-1, ybaQ_2
Mixed, incl. Toxin, and SpoVT-AbrB domain: ANI13291.1, rlmG, vapB1, vapC1, vapC, ANI18625.1, ANI17599.1
Coenzyme A metabolic process, and dUTPase: coaD, coaX, acpH, coaBC, dut, ybgC_2
Mixed, incl. Antitoxin HigA, and Toxin HigB-like: ANI12869.1, higA, ANI18343.1, ANI13032.1, ANI18399.1, ANI14050.1, ANI18441.1, ANI14794.1
Mixed, incl. ParE toxin of type II toxin-antitoxin system, parDE, and Proline dehydrogenase activity: ANI12555.1, ANI12556.1, ANI12731.1, srkA, ANI13259.1, ANI13260.1, ANI13465.1, ANI13466.1, ANI14920.1, ANI17033.1, ANI17034.1, ANI17035.1, ANI17979.1
Mixed, incl. ParE toxin of type II toxin-antitoxin system, parDE, and Ribbon-helix-helix protein, CopG: ANI12555.1, ANI12556.1, ANI12731.1, ANI13465.1, ANI13466.1, ANI14920.1
Antitoxin Xre-like, helix-turn-helix domain, and RES domain: ANI16506.1, ANI16507.1, ANI16635.1, ANI16636.1, ANI16637.1
Mixed, incl. DNA modification, and Fic/DOC family: ANI12622.1, ANI12623.1, ANI12624.1, ANI12625.1, ANI12626.1, ANI12627.1, hsdR, ANI12792.1, ANI12801.1, ANI12901.1, A9C11_03180, ANI13263.1, ANI13515.1, ANI13658.1, ANI13659.1, ANI13660.1, ANI13873.1, ANI14303.1, ANI14304.1, ANI14510.1, ANI14522.1, ANI15031.1, xylA, virS_4, ANI15719.1, ANI16197.1, ANI18545.1, ANI18546.1, ANI16210.1, ANI16229.1, fic, ANI18198.1, A9C11_31720, ANI18299.1, ANI18300.1, ANI18301.1, ANI18302.1
Mixed, incl. Fic/DOC family, and DNA modification: ANI12622.1, ANI12623.1, ANI12624.1, ANI12625.1, ANI12626.1, ANI12627.1, hsdR, ANI12792.1, ANI12801.1, ANI12901.1, A9C11_03180, ANI13515.1, ANI13873.1, ANI14303.1, ANI14304.1, ANI16197.1, ANI18545.1, ANI18546.1, ANI16210.1, fic, A9C11_31720, ANI18299.1, ANI18300.1, ANI18301.1, ANI18302.1
DNA modification, and UvrD/REP helicase N-terminal domain: hsdR, ANI12792.1, ANI12901.1, ANI14303.1, ANI14304.1, ANI16197.1, ANI18545.1, ANI18546.1, ANI16210.1, A9C11_31720, ANI18299.1, ANI18300.1, ANI18301.1, ANI18302.1
HsdM N-terminal domain, and Type I site-specific deoxyribonuclease activity: hsdR, ANI12792.1, ANI12901.1, ANI14303.1, ANI14304.1
Mixed, incl. UvrD/REP helicase N-terminal domain, and Nucleotide-excision repair: A9C11_31720, ANI18299.1, ANI18300.1, ANI18301.1, ANI18302.1
Fic/DOC family, and Response to virus: ANI12622.1, ANI12623.1, ANI12624.1, ANI12625.1, ANI12626.1, ANI12627.1, ANI12801.1, A9C11_03180, ANI13515.1, ANI13873.1, fic
Fido domain-containing protein, and Protein adenylylation: ANI12626.1, ANI12801.1, A9C11_03180, ANI13515.1, ANI13873.1
Response to virus: ANI12622.1, ANI12623.1, ANI12624.1, ANI12625.1, ANI12627.1
Mixed, incl. DDE transposase sub-family, and tRNA endonuclease-like domain superfamily: ANI13263.1, ANI13658.1, ANI13659.1, ANI13660.1, ANI14510.1, ANI14522.1, ANI15031.1, xylA, virS_4, ANI15719.1, ANI16229.1, ANI18198.1
Mixed, incl. DDE transposase sub-family, and tRNA endonuclease-like domain superfamily: ANI14510.1, ANI14522.1, ANI15031.1, xylA, virS_4, ANI18198.1
Mixed, incl. Bioluminescence, and DNA-binding transcription repressor activity: ANI13658.1, ANI13659.1, ANI13660.1, ANI15719.1, ANI16229.1
Mixed, incl. Phage derived protein Gp49-like (DUF891), and Helix-turn-helix: ANI17536.1, ANI17537.1, ANI17538.1, ANI17539.1, ANI17540.1
Mostly uncharacterized, incl. DNA integration, and Single-species biofilm formation: A9C11_03440, ANI13628.1, ANI13657.1, ANI13661.1, ANI13662.1, ANI13663.1, ANI13664.1, ANI13665.1, ANI13667.1, ANI13668.1, ANI13669.1, ANI13670.1, ANI13671.1, ANI13672.1, ANI13673.1, ANI13674.1, ANI13675.1, ANI13676.1, ANI13677.1, ANI13678.1, ANI13679.1, ANI13680.1, ANI13681.1, ANI13682.1, ANI13683.1, ANI13684.1, ANI13685.1, ANI13686.1, ANI13687.1, ANI13688.1, ANI13689.1, ANI13690.1, ANI13691.1, ANI13692.1, ANI13693.1, ANI13696.1, topB_2, ssb_2, ANI13705.1, A9C11_06775, ANI13708.1, ANI13709.1, ANI18373.1, ANI13710.1, ANI13711.1, ANI13712.1, ANI14492.1, ANI15704.1, ANI15878.1, ANI18552.1, ANI17467.1, ANI17533.1, ANI17955.1, ANI18642.1, ANI17956.1, ANI17957.1
Mostly uncharacterized, incl. Response to copper ion, and Chromatin remodeling: ANI13657.1, ANI13661.1, ANI13662.1, ANI13663.1, ANI13664.1, ANI13665.1, ANI13667.1, ANI13668.1, ANI13669.1, ANI13670.1, ANI13671.1, ANI13672.1, ANI13673.1, ANI13674.1, ANI13675.1, ANI13676.1, ANI13677.1, ANI13678.1, ANI13679.1, ANI13680.1, ANI13681.1, ANI13682.1, ANI13683.1, ANI13684.1, ANI13685.1, ANI13686.1, ANI13687.1, ANI13688.1, ANI13689.1, ANI13690.1, ANI13691.1, ANI13692.1, ANI13693.1, ANI13696.1, topB_2, ssb_2, ANI13705.1, A9C11_06775, ANI13708.1, ANI18373.1, ANI13710.1, ANI13712.1, ANI15704.1
Mostly uncharacterized, incl. Response to copper ion, and Peptidoglycan muralytic activity: ANI13657.1, ANI13661.1, ANI13662.1, ANI13663.1, ANI13664.1, ANI13665.1, ANI13667.1, ANI13668.1, ANI13669.1, ANI13670.1, ANI13671.1, ANI13672.1, ANI13673.1, ANI13674.1, ANI13675.1, ANI13676.1, ANI13684.1, ANI13685.1, ANI13686.1, ANI13687.1, ANI13688.1, ANI13690.1, ANI13691.1, ANI13692.1, ANI13693.1, ANI13696.1, topB_2, ssb_2, ANI13705.1, A9C11_06775, ANI13708.1, ANI18373.1, ANI13710.1, ANI13712.1, ANI15704.1
